CRISPR-Cas system in Nostoc punctiforme PCC 73102 ATCC 29133

Genome GCF_000020025.1 (Cyanobacteriota); 8 of 46 orthologous groups present.

- Cas2, CRISPR/Cas system-associated endoribonuclease Cas2 (COG1343): NPUN_RS13570 (WP_012409222.1, 95 aa)
- Cas4, CRISPR/Cas system-associated exonuclease Cas4, RecB family (COG1468): NPUN_RS13580 (WP_012409224.1, 197 aa)
- Cas1, CRISPR-Cas system-associated integrase Cas1 (COG1518): NPUN_RS13575 (WP_012409223.1, 334 aa)
- Csa3, CRISPR-associated protein Csa3, CARF domain (COG3415): NPUN_RS10650 (WP_041565322.1, 127 aa), NPUN_RS15435 (WP_041565437.1, 128 aa), NPUN_RS17105 (WP_041565474.1, 241 aa), NPUN_RS17800 (WP_041565492.1, 199 aa), NPUN_RS24580 (WP_041565601.1, 151 aa), NPUN_RS26415 (WP_012411505.1, 373 aa), NPUN_RS34115 (WP_012412977.1, 383 aa), NPUN_RS35830 (WP_041566678.1, 146 aa), NPUN_RS36005 (WP_012413290.1, 342 aa), NPUN_RS38125 (WP_148220499.1, 336 aa), NPUN_RS39865 (WP_234711215.1, 318 aa), NPUN_RS39965 (WP_148220407.1, 339 aa), NPUN_RS42850 (WP_041566517.1, 164 aa)
- Cas6a, CRISPR/Cas system endoribonuclease Cas6, RAMP superfamily (COG5551): NPUN_RS13585 (WP_012409225.1, 281 aa)
- Cas10d, CRISPR-Cas system type I-D effector complex large subunit Cas10d/Csc3, contains HD superfamily nuclease domain (COG5930): NPUN_RS13610 (WP_012409230.1, 913 aa)
- Csc1gr5, CRISPR-Cas system type I-D effector complex subunit Csc1, RAMP superfamily Cas5 group (COG5947): NPUN_RS13600 (WP_012409228.1, 252 aa)
- Csc2gr7, CRISPR-Cas system type I-D effector complex subunit Csc2, RAMP superfamily Cas7 group (COG5948): NPUN_RS13605 (WP_012409229.1, 342 aa)
Not found in this genome: Cas3 (COG1203), Csm5 (COG1332), Cmr4 (COG1336), Csm3 (COG1337), Cas10 (COG1353), Cmr1 (COG1367), Csm2 (COG1421), Csx1 (COG1517), Csm4 (COG1567), Cas6 (COG1583), Cmr6 (COG1604), Cas5 (COG1688), Cmr3 (COG1769), Cas7 (COG1857), Cas3 (COG2254), Cmr5 (COG3337), Cas9 (COG3513), Cas7 (COG3649), Csm6 (COG4006), Cas4 (COG4343), Cas12a (COG5931), Cas3f (COG5932), Cas5f (COG5933), Cas6e (COG5934), Cas6f (COG5935), Cas7f (COG5936), Cas8a4 (COG5937), Cas8b1 (COG5938), Cas8b2 (COG5939), Cas8b3 (COG5940), Cas8c (COG5941), Cas8e (COG5942), Cas8f (COG5943), Cas8g1 (COG5944), Csb1gr7 (COG5945), Csb5gr5 (COG5946), Cse2gr11 (COG5949), Csx10gr5 (COG5950)
